A KEGG organism pathway
Organism: Zingiber officinale (ginger) (Eukaryotes > Plants > Monocots > Ginger family)
Derived from the reference map by orthology, which does not show that the pathway is active here.

Reaction sequence 1
Step 1: sn-Glycerol 3-phosphate => 1-Acyl-sn-glycerol 3-phosphate. sn-Glycerol 3-phosphate + Acyl-CoA <=> 1-Acyl-sn-glycerol 3-phosphate + CoA (R00851, EC 2.3.1.15). Catalysed by glycerol-3-phosphate O-acyltransferase: 121981317, 121985187; glycerol-3-phosphate O-acyltransferase 3/4: 122027726, 122008439, 121969611, 122015293; glycerol-3-phosphate acyltransferase: 122041827, 121987804, 121987986, 122004034, 122004325, 121989011, 122042748, 122042804, 122019217, 122019305, 122043352, 121991364, 121991689, 122045362, 121977168, 122046348, 122031213, 121979357, 121994581, 122047321, 121980363, 121995577, 122047877, 122011074, 122050355, 122011349, 122051606, 121982388, 121998021, 122020167, 122036056, 121983249, 121983986, 121999322, 122013708, 121984268, 122000491, 122023453, 121972149, 122038778, 122040259, 121986282, 122040850.
Step 2: 1-Acyl-sn-glycerol 3-phosphate => Phosphatidate. Phosphatidate + CoA <=> 1-Acyl-sn-glycerol 3-phosphate + Acyl-CoA (R02241, EC 2.3.1.51). Catalysed by 1-acyl-sn-glycerol-3-phosphate acyltransferase: 121976631, 121971032; lysocardiolipin and lysophospholipid acyltransferase: 122056096, 122051570; lysophospholipid acyltransferase: 122032147, 122034645; lysophosphatidic acid acyltransferase / lysophosphatidylinositol acyltransferase: 122027245, 122030436, 122030826, 122034473, 122051078, 122055970; TAG lipase / steryl ester hydrolase / phospholipase A2 / LPA acyltransferase: 122042329, 122046843, 122022720, 122053821.
Step 3: Phosphatidate => 1,2-Diacyl-sn-glycerol. Phosphatidate + H2O <=> 1,2-Diacyl-sn-glycerol + Orthophosphate (R02239, EC 3.1.3.4). Catalysed by phosphatidate phosphatase LPIN: 121988802, 121997745, 122045818; diacylglycerol diphosphate phosphatase / phosphatidate phosphatase: 121989003, 122044209, 121976944, 121979247, 121996373, 122010567, 122011822, 121997939, 121983896, 122014887, 121971909.
Step 4: 1,2-Diacyl-sn-glycerol => Triacylglycerol. Triacylglycerol + CoA <=> 1,2-Diacyl-sn-glycerol + Acyl-CoA (R02251, EC 2.3.1.20). Catalysed by diacylglycerol O-acyltransferase 1: 122056697, 121992650, 121992653, 121995395, 121996609, 121996611, 122052214, 122037844; diacylglycerol O-acyltransferase 2, plant: 121988470, 122027592, 122007201, 122029828, 121997353, 122011441, 122015468, 122002946; diacylglycerol/phytol O-acyltransferase: 121967209, 121984093, 121979844.

Reaction sequence 2
Step 1: Triacylglycerol => 1,2-Diacyl-sn-glycerol. Triacylglycerol + H2O <=> 1,2-Diacyl-sn-glycerol + Fatty acid (R02250, EC 3.1.1.3). Catalysed by TAG lipase / steryl ester hydrolase / phospholipase A2 / LPA acyltransferase: 122042329, 122046843, 122022720, 122053821.
Step 2: 1,2-Diacyl-sn-glycerol => 1-Acylglycerol. 1,2-Diacyl-sn-glycerol + H2O <=> 1-Acylglycerol + Fatty acid (R02687, EC 3.1.1.3). Catalysed by TAG lipase / steryl ester hydrolase / phospholipase A2 / LPA acyltransferase: 122042329, 122046843, 122022720, 122053821.
Step 3: 1-Acylglycerol => Glycerol. 1-Acylglycerol + H2O <=> Glycerol + Fatty acid (R01351, EC 3.1.1.23). Catalysed by acylglycerol lipase: 122041313, 122025756, 122017807, 122018541, 122027941, 122045805, 122008485, 122030140, 122008976, 122016195.

Reaction sequence 3
Step 1: D-Glucose 1-phosphate => UDP-glucose. UTP + D-Glucose 1-phosphate <=> Diphosphate + UDP-glucose (R00289, EC 2.7.7.9). Catalysed by UTP---glucose-1-phosphate uridylyltransferase: 121976605.
Step 2: UDP-glucose => UDP-6-sulfoquinovose. UDP-glucose + Sulfite <=> UDP-6-sulfoquinovose + H2O (R05775, EC 3.13.1.1). Catalysed by UDP-sulfoquinovose synthase: 121975354, 122008280, 121970267, 122014350.
Step 3: UDP-6-sulfoquinovose + 1,2-Diacyl-sn-glycerol => Sulfoquinovosyldiacylglycerol. UDP-6-sulfoquinovose + 1,2-Diacyl-sn-glycerol <=> Sulfoquinovosyldiacylglycerol + UDP (R06867). Catalysed by sulfoquinovosyltransferase: 122017290, 122005470, 122008725, 122012608, 122001189, 122015991.

Further reactions
- sn-Glycerol 3-phosphate => Glycerol. sn-Glycerol 3-phosphate + H2O <=> Glycerol + Orthophosphate (R00841, EC 3.1.3.21). Catalysed by (DL)-glycerol-3-phosphatase: 122006459, 122006460.
- Glycerol => sn-Glycerol 3-phosphate. ATP + Glycerol <=> ADP + sn-Glycerol 3-phosphate (R00847, EC 2.7.1.30). Catalysed by glycerol kinase: 122005495, 122043367, 122047892, 121998082, 121998576, 122001213.
- 1,2-Diacyl-sn-glycerol => Phosphatidate. ATP + 1,2-Diacyl-sn-glycerol <=> ADP + Phosphatidate (R02240, EC 2.7.1.107). Catalysed by diacylglycerol kinase (ATP): 122017548, 122017730, 121989277, 122042857, 122043136, 122005777, 122008317, 122009304, 122047380, 122047668, 121967111, 121967421, 121981659, 121998228, 122052304, 122052642, 121985523, 122001484.
- 1,2-Diacyl-3-beta-D-galactosyl-sn-glycerol => Digalactosyl-diacylglycerol. 1,2-Diacyl-3-beta-D-galactosyl-sn-glycerol + UDP-alpha-D-galactose <=> Digalactosyl-diacylglycerol + UDP (R04469, EC 2.4.1.241). Catalysed by digalactosyldiacylglycerol synthase: 122018977, 121976523, 122020895, 122022279, 122053263, 122023364, 122023799.
- Digalactosyl-diacylglycerol => 1,2-Diacyl-3-beta-D-galactosyl-sn-glycerol. Digalactosyl-diacylglycerol + H2O <=> 1,2-Diacyl-3-beta-D-galactosyl-sn-glycerol + D-Galactose (R04470, EC 3.2.1.22). Catalysed by alpha-galactosidase: 122025371, 122019750, 121990635, 121991494, 121977440, 121978074, 121992744, 121995388, 121995389, 121996707, 121969691, 122021498, 122036989, 122023496, 122024153.
- 1,2-Diacyl-3-beta-D-galactosyl-sn-glycerol => 1,2-Diacyl-3-O-[beta-D-galactosyl-(1->6)-beta-D-galactosyl]-sn-glycerol. 2 1,2-Diacyl-3-beta-D-galactosyl-sn-glycerol <=> 1,2-Diacyl-3-O-[beta-D-galactosyl-(1->6)-beta-D-galactosyl]-sn-glycerol + 1,2-Diacyl-sn-glycerol (R04472, EC 2.4.1.184). Catalysed by galactolipid galactosyltransferase: 121993139, 121997102.
- 1,2-Diacyl-sn-glycerol => 1,2-Diacyl-3-beta-D-galactosyl-sn-glycerol. UDP-alpha-D-galactose + 1,2-Diacyl-sn-glycerol <=> UDP + 1,2-Diacyl-3-beta-D-galactosyl-sn-glycerol (R02691, EC 2.4.1.46). Catalysed by 1,2-diacylglycerol 3-beta-galactosyltransferase: 122042030, 121975592, 121975845, 122043366, 122006748, 121992261, 122029369, 122046547, 122047891, 121996202, 122050454, 121970519, 121970748, 121970955, 122002492.
- 1,2-Diacyl-sn-glycerol => Triacylglycerol. Phospholipid + 1,2-Diacyl-sn-glycerol <=> Lysophospholipid + Triacylglycerol (R05333, EC 2.3.1.158). Catalysed by phospholipid:diacylglycerol acyltransferase: 122026964, 122029496, 122032825, 122033498.
- D-Glyceraldehyde <=> D-Glycerate. D-Glyceraldehyde + NAD+ + H2O <=> D-Glycerate + NADH + H+ (R01752, EC 1.2.1.3). Catalysed by aldehyde dehydrogenase (NAD+): 122017739, 122005308, 122027050, 122045429, 122029435, 122049409, 121967559, 121982356, 122052791, 122001027, 121986242, 122040918; aldehyde dehydrogenase family 7 member A1: 122041536, 121988679, 122046049, 121997609.
- D-Glycerate => 3-Phospho-D-glycerate. ATP + D-Glycerate <=> ADP + 3-Phospho-D-glycerate (R01514, EC 2.7.1.31). Catalysed by D-glycerate 3-kinase: 122025925, 121967426.
- Glycerol <=> D-Glyceraldehyde. Glycerol + NADP+ <=> D-Glyceraldehyde + NADPH + H+ (R01041, EC 1.1.1.2). Catalysed by alcohol dehydrogenase (NADP+): 122028133, 122030213, 121967096, 122052291.

Compounds on the reference map, across all species
UDP-glucose; Acyl-CoA; sn-Glycerol 3-phosphate; D-Glucose 1-phosphate; Glycerone phosphate; Glycerol; Fatty acid; Acyl-[acyl-carrier protein]; Glycerone; 3-Phospho-D-glycerate; D-Glycerate; Phosphatidate; Triacylglycerol; D-Glyceraldehyde; 2-Phospho-D-glycerate; 1,2-Diacyl-sn-glycerol; 1-Acyl-sn-glycerol 3-phosphate; 3-Hydroxypropanal; 1-Acylglycerol; Acyl phosphate; Propane-1,3-diol; 1,2-Diacyl-3-beta-D-galactosyl-sn-glycerol; 3-D-Glucosyl-1,2-diacylglycerol; 2-Acyl-3-O-(beta-D-galactosyl)-sn-glycerol; 1,2-Diacyl-3-[3-(alpha-D-N-acetylneuraminyl)-beta-D-galactosyl]-sn-glycerol; 3-beta-D-Galactosyl-sn-glycerol; Digalactosyl-diacylglycerol; Acyl1-monogalactosyl-diacylglycerol; Diglucosyldiacylglycerol; Glycerophosphoglycoglycerolipid; Lipoteichoic acid; 1,2-Diacyl-3-alpha-D-glucosyl-sn-glycerol; alpha-Kojibiosyldiacylglycerol; UDP-6-sulfoquinovose; Sulfoquinovosyldiacylglycerol; Glycerophosphoglycoglycerolipid; Lipoteichoic acid; 1,2-Diacyl-3-O-[beta-D-galactosyl-(1->6)-beta-D-galactosyl]-sn-glycerol

This pathway is Glycerolipid metabolism - Zingiber officinale (ginger).
KEGG pathway zof00561
Class: Metabolism > Lipid metabolism

Modules complete in this genome
- Acylglycerol degradation (M00098)
- Triacylglycerol biosynthesis (M00089)
- Sulfoquinovosyldiacylglycerol (SQDG) biosynthesis, glucose-1P => SQDG (M01048)

Related pathways
- Glycolysis / Gluconeogenesis; Fatty acid degradation; Glycerophospholipid metabolism
